Propanoate metabolism in Kamptonema sp. PCC 6506
Subsystem of Oscillatoria_sp__PCC_6506__Oscillatoria_sp__PCC_9029_net_KBase_model (jackmeersman/ComputationalBiologyResearch), a genome-scale metabolic model of Kamptonema sp. PCC 6506. It holds 8 reactions and 5 genes.
The model file names no subsystems; reactions are grouped by the subsystem or pathway that their identifiers have in BiGG, VMH, KEGG or MetaCyc, so a group may be only a fragment of its pathway.

reaction | equation | compartment | EC | gene rule | PMID
(S)-2-Methyl-3-oxopropanoyl-CoA:pyruvate carboxyltransferase | Pyruvate + D-methylmalonyl-CoA <=> Oxaloacetate + Propionyl-CoA | cytosol_0 | 2.1.3.1 | kb|g.595.peg.3374 | -
Malonyl CoA pyruvate carboxytransferase | Pyruvate + Malonyl-CoA <=> Acetyl-CoA + Oxaloacetate | cytosol_0 | 2.1.3.1 | kb|g.595.peg.3374 | -
propanoyl CoA formate C propanoyltransferase | CoA + 2-Oxobutyrate <=> Formate + Propionyl-CoA | cytosol_0 | 2.3.1.-, 2.3.1.54 | kb|g.595.peg.5712 | -
Propanoate:CoA ligase (ADP-forming) | ATP + CoA + Propionate <=> ADP + Phosphate + Propionyl-CoA | cytosol_0 | 6.2.1.13 | kb|g.595.peg.4492 | -
3 oxopropanoate NADP oxidoreductase CoA malonylating | NADP + CoA + 3-Oxopropanoate <=> NADPH + H+ + Malonyl-CoA | cytosol_0 | 1.2.1.-, 1.2.1.18, 1.2.1.75 | kb|g.595.peg.2999 | -
ATP propanoate adenylyltransferase | PPi + Propionyladenylate => ATP + Propionate | cytosol_0 | 6.2.1.1, 6.2.1.17 | kb|g.595.peg.4492 | -
ATP propanoate phosphotransferase | ATP + Propionate <=> ADP + Propionyl phosphate | cytosol_0 | 2.7.2.1, 2.7.2.15 | kb|g.595.peg.1807 | -
Propionyladenylate CoA propionyltransferase | CoA + Propionyladenylate => AMP + H+ + Propionyl-CoA | cytosol_0 | 6.2.1.1, 6.2.1.17 | kb|g.595.peg.4492 | -